# Nitrogen metabolism - Methylocapsa sp. D3K7
KEGG pathway medk00910
Organism: Methylocapsa sp. D3K7 (Prokaryotes > Bacteria > Alphaproteobacteria > Methylocapsa)
The steps and any description are KEGG's general ones. This genome's genes are matched to them by orthology.
Class: Metabolism > Energy metabolism

Assimilatory nitrate reduction, nitrate => ammonia (module M00531, complete in this genome)
(1) Nitrate <=> Nitrite. Nitrite + Acceptor + H2O <=> Nitrate + Reduced acceptor (R00798, EC 1.7.99.-). Catalysed by assimilatory nitrate reductase catalytic subunit: QEV83_06365.
(2) Nitrite => Ammonia. Ammonia + 2 H2O + 6 Oxidized ferredoxin <=> Nitrite + 6 Reduced ferredoxin + 6 H+ (R00790, EC 1.7.7.1). Catalysed by ferredoxin-nitrite reductase: QEV83_06355. Alternatively: Ammonia + 3 NAD+ + 2 H2O <=> Nitrite + 3 NADH + 3 H+ (R00787, EC 1.7.1.4). Catalysed by nitrite reductase [NAD(P)H] large subunit: QEV83_06350. Alternatively: Ammonia + 3 NADP+ + 2 H2O <=> Nitrite + 3 NADPH + 3 H+ (R00789, EC 1.7.1.4). Catalysed by nitrite reductase [NAD(P)H] large subunit: QEV83_06350.

Further reactions
  Nitrogen => Ammonia. 16 ATP + Nitrogen + 8 Reduced ferredoxin + 8 H+ + 16 H2O <=> 16 Orthophosphate + 16 ADP + 8 Oxidized ferredoxin + 2 Ammonia + Hydrogen (R05185, EC 1.18.6.1). Catalysed by nitrogenase molybdenum-iron protein alpha chain: nifD (QEV83_10595); nitrogenase iron protein NifH: nifH (QEV83_10590); nitrogenase molybdenum-iron protein beta chain: nifK (QEV83_10600).
  Ammonia => Hydroxylamine. Ammonia + Oxygen + Ubiquinol <=> Hydroxylamine + H2O + Ubiquinone (R00148, EC 1.14.99.39). Catalysed by methane/ammonia monooxygenase subunit B: amoB (QEV83_09610); methane/ammonia monooxygenase subunit C: amoC (QEV83_01610), amoC (QEV83_03090), amoC (QEV83_05850), amoC (QEV83_09620).
  Ammonia => L-Glutamine. ATP + L-Glutamate + Ammonia <=> ADP + Orthophosphate + L-Glutamine (R00253, EC 6.3.1.2). Catalysed by glutamine synthetase: QEV83_06755, glnA (QEV83_06765).
  L-Glutamine => L-Glutamate. 2 L-Glutamate + 2 Oxidized ferredoxin <=> L-Glutamine + 2-Oxoglutarate + 2 Reduced ferredoxin + 2 H+ (R00021, EC 1.4.7.1). Catalysed by glutamate synthase (ferredoxin): gltB (QEV83_15785).
  L-Glutamate <=> Ammonia. L-Glutamate + NADP+ + H2O <=> 2-Oxoglutarate + Ammonia + NADPH + H+ (R00248, EC 1.4.1.13). Catalysed by glutamate synthase (NADPH) small chain: QEV83_15790.
  L-Glutamine => L-Glutamate. 2 L-Glutamate + NADP+ <=> L-Glutamine + 2-Oxoglutarate + NADPH + H+ (R00114, EC 1.4.1.13). Catalysed by glutamate synthase (NADPH) small chain: QEV83_15790.
  CO2 => HCO3-. HCO3- + H+ <=> CO2 + H2O (R10092, EC 4.2.1.1). Catalysed by carbonic anhydrase: QEV83_05205, QEV83_08550, QEV83_18220, QEV83_18500; carbonic anhydrase: QEV83_02000; carbonic anhydrase: QEV83_19090.
  HCO3- + Cyanate => Carbamate. Cyanate + H+ + HCO3- <=> CO2 + Carbamate (R03546, EC 4.2.1.104). Catalysed by cyanate lyase: cynS (QEV83_08375).
  2-Nitropropane => Nitrite. Ethylnitronate + Oxygen + Reduced FMN <=> Acetaldehyde + Nitrite + FMN + H2O (R00025, EC 1.13.12.16). Catalysed by nitronate monooxygenase: QEV83_02005, QEV83_14655.

Other genes on the map
  QEV83_06335: CmpA/NrtA family ABC transporter substrate-binding protein [K15576]
  ntrB (QEV83_06340): nitrate ABC transporter permease [K15577]
  QEV83_06345: ABC transporter ATP-binding protein [K15578; EC 7.3.2.4]

Modules complete in this genome
  Assimilatory nitrate reduction, nitrate => ammonia (M00531)
  Nitrogen fixation, nitrogen => ammonia (M00175)
